Pyrimidine Metabolism (SMP0645094)

Organism: Escherichia coli (strain ATCC 55124 / KO11)
Category: Metabolite Pathway / Metabolic

Summary:
The metabolism of pyrimidines begins with L-glutamine interacting with water molecule and a hydrogen carbonate through an ATP driven carbamoyl phosphate synthetase resulting in a hydrogen ion, an ADP, a phosphate, an L-glutamic acid and a carbamoyl phosphate. The latter compound interacts with an L-aspartic acid through a aspartate transcarbamylase resulting in a phosphate, a hydrogen ion and a N-carbamoyl-L-aspartate. The latter compound interacts with a hydrogen ion through a dihydroorotase resulting in the release of a water molecule and a 4,5-dihydroorotic acid. This compound interacts with an ubiquinone-1 through a dihydroorotate dehydrogenase, type 2 resulting in a release of an ubiquinol-1 and an orotic acid. The orotic acid then interacts with a phosphoribosyl pyrophosphate through a orotate phosphoribosyltransferase resulting in a pyrophosphate and an orotidylic acid. The latter compound then interacts with a hydrogen ion through an orotidine-5 '-phosphate decarboxylase, resulting in an release of carbon dioxide and an Uridine 5' monophosphate. The Uridine 5' monophosphate process to get phosphorylated by an ATP driven UMP kinase resulting in the release of an ADP and an Uridine 5--diphosphate. Uridine 5-diphosphate can be metabolized in multiple ways in order to produce a Deoxyuridine triphosphate. 1.-Uridine 5-diphosphate interacts with a reduced thioredoxin through a ribonucleoside diphosphate reductase 1 resulting in the release of a water molecule and an oxidized thioredoxin and an dUDP. The dUDP is then phosphorylated by an ATP through a nucleoside diphosphate kinase resulting in the release of an ADP and a DeoxyUridine triphosphate. 2.-Uridine 5-diphosphate interacts with a reduced NrdH glutaredoxin-like protein through a Ribonucleoside-diphosphate reductase 1 resulting in a release of a water molecule, an oxidized NrdH glutaredoxin-like protein and a dUDP. The dUDP is then phosphorylated by an ATP through a nucleoside diphosphate kinase resulting in the release of an ADP and a DeoxyUridine triphosphate. 3.-Uridine 5-diphosphate is phosphorylated by an ATP-driven nucleoside diphosphate kinase resulting in an ADP and an Uridinetriphosphate. The latter compound interacts with a reduced flavodoxin through ribonucleoside-triphosphate reductase resulting in the release of an oxidized flavodoxin, a water molecule and a Deoxyuridine triphosphate 4.-Uridine 5-diphosphate is phosphorylated by an ATP-driven nucleoside diphosphate kinase resulting in an ADP and an Uridinetriphosphate The uridine triphosphate interacts with a L-glutamine and a water molecule through an ATP driven CTP synthase resulting in an ADP, a phosphate, a hydrogen ion, an L-glutamic acid and a cytidine triphosphate. The cytidine triphosphate interacts with a reduced flavodoxin through a ribonucleoside-triphosphate reductase resulting in the release of a water molecule, an oxidized flavodoxin and a dCTP. The dCTP interacts with a water molecule and a hydrogen ion through a dCTP deaminase resulting in a release of an ammonium molecule and a Deoxyuridine triphosphate. 5.-Uridine 5-diphosphate is phosphorylated by an ATP-driven nucleoside diphosphate kinase resulting in an ADP and an Uridinetriphosphate The uridine triphosphate interacts with a L-glutamine and a water molecule through an ATP driven CTP synthase resulting in an ADP, a phosphate, a hydrogen ion, an L-glutamic acid and a cytidine triphosphate. The cytidine triphosphate then interacts spontaneously with a water molecule resulting in the release of a phosphate, a hydrogen ion and a CDP. The CDP then interacts with a reduced NrdH glutaredoxin-like protein through a ribonucleoside-diphosphate reductase 2 resulting in the release of a water molecule, an oxidized NrdH glutaredoxin-like protein and a dCDP. The dCDP is then phosphorylated through an ATP driven nucleoside diphosphate kinase resulting in an ADP and a dCTP. The dCTP interacts with a water molecule and a hydrogen ion through a dCTP deaminase resulting in a release of an ammonium molecule and a Deoxyuridine triphosphate. 6.-Uridine 5-diphosphate is phosphorylated by an ATP-driven nucleoside diphosphate kinase resulting in an ADP and an Uridinetriphosphate The uridine triphosphate interacts with a L-glutamine and a water molecule through an ATP driven CTP synthase resulting in an ADP, a phosphate, a hydrogen ion, an L-glutamic acid and a cytidine triphosphate. The cytidine triphosphate then interacts spontaneously with a water molecule resulting in the release of a phosphate, a hydrogen ion and a CDP. The CDP interacts with a reduced thioredoxin through a ribonucleoside diphosphate reductase 1 resulting in a release of a water molecule, an oxidized thioredoxin and a dCDP. The dCDP is then phosphorylated through an ATP driven nucleoside diphosphate kinase resulting in an ADP and a dCTP. The dCTP interacts with a water molecule and a hydrogen ion through a dCTP deaminase resulting in a release of an ammonium molecule and a Deoxyuridine triphosphate. The deoxyuridine triphosphate then interacts with a water molecule through a nucleoside triphosphate pyrophosphohydrolase resulting in a release of a hydrogen ion, a phosphate and a dUMP. The dUMP then interacts with a methenyltetrahydrofolate through a thymidylate synthase resulting in a dihydrofolic acid and a 5-thymidylic acid. Then 5-thymidylic acid is then phosphorylated through a nucleoside diphosphate kinase resulting in the release of an ADP and thymidine 5'-triphosphate.

Reactions among these elements:
1. dCDP + Adenosine triphosphate => Adenosine diphosphate + dCTP; enzyme: nucleoside diphosphate kinase
2. dUDP + Adenosine triphosphate => Adenosine diphosphate + Deoxyuridine triphosphate; enzyme: nucleoside diphosphate kinase
3. Adenosine triphosphate + dTDP => Adenosine diphosphate + Thymidine 5'-triphosphate; enzyme: nucleoside diphosphate kinase
4. Uridine 5'-diphosphate + Adenosine triphosphate => Uridine triphosphate + Adenosine diphosphate; enzyme: nucleoside diphosphate kinase

Proteins:
Aspartate carbamoyltransferase regulatory chain; Nucleoside diphosphate kinase; Ribonucleoside-diphosphate reductase 2 subunit beta

Genes in the diagram:
pagP

Compounds and other labels in the diagram:
4,5-Dihydroorotic acid; 4Fe-4S; 5,10-methenyltetrahydrofolate mono-L-glutamate; 5-Thymidylic acid; Adenosine diphosphate; Adenosine triphosphate; Ammonium; an oxidized flavodoxin; an oxidized NrdH glutaredoxin-like protein; a reduced flavodoxin; a reduced NrdH glutaredoxin-like protein; Carbamoyl phosphate; Carbon dioxide; Cytidine triphosphate; Deoxyuridine triphosphate; Dihydrofolic acid; Flavin Mononucleotide; Guanosine triphosphate; Hydrogen carbonate; Hydrogen Ion; L-Aspartic acid;  L-Glutamate; L-Glutamic acid; L-Glutamine; Lipid A; Magnesium; N-carbamoyl-L-aspartate; Orotic acid; Orotidylic acid; oxidized thioredoxin ; Phosphate; Phosphoribosyl pyrophosphate; Potassium; Pyrophosphate; reduced thioredoxin; Thymidine 5'-triphosphate; Ubiquinol-1; Ubiquinone-1; Uridine 5'-diphosphate; Uridine 5'-monophosphate; Uridine triphosphate; Water; Zinc (II) ion

References:
PMID 3912513, PMID 6364131, PMID 7610040, PMID 1657712